MapMan bin: Vesicle trafficking > post-Golgi trafficking > vesicle tethering > RAB5-RAB7-dependent pathway > MON1-CCZ1 RAB7 nucleotide exchange factor complex > component CCZ1
Species: Tripterygium wilfordii
Database: MapMan bin assignment (PLAZA 5.0)
Identifier: 22.3.4.5.5.2
Parent bin: Vesicle trafficking > post-Golgi trafficking > vesicle tethering > RAB5-RAB7-dependent pathway > MON1-CCZ1 RAB7 nucleotide exchange factor complex

Genes assigned to this bin (1):
- TWI74G1652
